Histidine metabolism - Nitratidesulfovibrio liaohensis
KEGG pathway clih00340
Organism: Nitratidesulfovibrio liaohensis (Prokaryotes > Bacteria > Thermodesulfobacteriota > Nitratidesulfovibrio)
The steps and any description are KEGG's general ones. This genome's genes are matched to them by orthology.
Only part of this genome's gene assignments is listed here.
Class: Metabolism > Amino acid metabolism

Histidine biosynthesis, PRPP => histidine (module M00026, partly present)
(1) 5-Phospho-alpha-D-ribose 1-diphosphate <=> 1-(5-Phospho-D-ribosyl)-ATP. 1-(5-Phospho-D-ribosyl)-ATP + Diphosphate <=> ATP + 5-Phospho-alpha-D-ribose 1-diphosphate (R01071, EC 2.4.2.17). Catalysed by ATP phosphoribosyltransferase: hisG (KPS_002207).
(2) 1-(5-Phospho-D-ribosyl)-ATP => Phosphoribosyl-AMP. Reaction R04035.
(3) Phosphoribosyl-AMP => 5-(5-Phospho-D-ribosylaminoformimino)-1-(5-phosphoribosyl)-imidazole-4-carboxamide. Phosphoribosyl-AMP + H2O <=> 5-(5-Phospho-D-ribosylaminoformimino)-1-(5-phosphoribosyl)-imidazole-4-carboxamide (R04037, EC 3.5.4.19). Catalysed by phosphoribosyl-AMP cyclohydrolase: hisI (KPS_002208).
(4) 5-(5-Phospho-D-ribosylaminoformimino)-1-(5-phosphoribosyl)-imidazole-4-carboxamide <=> N-(5'-Phospho-D-1'-ribulosylformimino)-5-amino-1-(5''-phospho-D-ribosyl)-4-imidazolecarboxamide (R04640, EC 5.3.1.16). Catalysed by phosphoribosylformimino-5-aminoimidazole carboxamide ribotide isomerase: hisA (KPS_003576).
(5) N-(5'-Phospho-D-1'-ribulosylformimino)-5-amino-1-(5''-phospho-D-ribosyl)-4-imidazolecarboxamide => D-erythro-1-(Imidazol-4-yl)glycerol 3-phosphate. N-(5'-Phospho-D-1'-ribulosylformimino)-5-amino-1-(5''-phospho-D-ribosyl)-4-imidazolecarboxamide + L-Glutamine <=> D-erythro-1-(Imidazol-4-yl)glycerol 3-phosphate + 1-(5'-Phosphoribosyl)-5-amino-4-imidazolecarboxamide + L-Glutamate (R04558, EC 4.3.2.10). Catalysed by imidazole glycerol-phosphate synthase subunit HisF: hisF (KPS_002675); imidazole glycerol-phosphate synthase subunit HisH: hisH (KPS_002676).
(6) D-erythro-1-(Imidazol-4-yl)glycerol 3-phosphate => 3-(Imidazol-4-yl)-2-oxopropyl phosphate. D-erythro-1-(Imidazol-4-yl)glycerol 3-phosphate <=> 3-(Imidazol-4-yl)-2-oxopropyl phosphate + H2O (R03457, EC 4.2.1.19). Catalysed by imidazoleglycerol-phosphate dehydratase: KPS_003578.
(7) 3-(Imidazol-4-yl)-2-oxopropyl phosphate <=> L-Histidinol phosphate. L-Histidinol phosphate + 2-Oxoglutarate <=> 3-(Imidazol-4-yl)-2-oxopropyl phosphate + L-Glutamate (R03243, EC 2.6.1.9). Catalysed by histidinol-phosphate aminotransferase: hisC (KPS_001101), hisC (KPS_001551).
(8) L-Histidinol phosphate => L-Histidinol. L-Histidinol phosphate + H2O <=> L-Histidinol + Orthophosphate (R03013, EC 3.1.3.15). Catalysed by histidinol-phosphatase (PHP family): KPS_001140.
(9) L-Histidinol => L-Histidinal. L-Histidinol + NAD+ <=> L-Histidinal + NADH + H+ (R03012, EC 1.1.1.23). Catalysed by histidinol dehydrogenase: hisD (KPS_003245).
(10) L-Histidinal => L-Histidine. L-Histidinal + H2O + NAD+ <=> L-Histidine + NADH + H+ (R01163, EC 1.1.1.23). Catalysed by histidinol dehydrogenase: hisD.

Further reactions
Imidazole-4-acetaldehyde => Imidazole-4-acetate. Imidazole-4-acetaldehyde + NAD+ + H2O <=> Imidazole-4-acetate + NADH + H+ (R04065, EC 1.2.1.3). Catalysed by aldehyde dehydrogenase (NAD+): KPS_003053.
